L-leucine degradation in Phaeomoniella chlamydospora

Class: Amino-acid degradation. Proteins placed by automatic annotation (unreviewed entries).

Sub-pathway: (S)-3-hydroxy-3-methylglutaryl-CoA from 3-isovaleryl-CoA
Step 2 of 3: methylcrotonoyl-CoA carboxylase (EC 6.4.1.4). Genes: UCRPC4_g04600 (A0A0G2EA64)
  3-methylbut-2-enoyl-CoA + hydrogencarbonate + ATP = 3-methyl-(2E)-glutaconyl-CoA + ADP + phosphate + H(+) [RHEA:13589]
